CoA synthesis in Micrococcus luteus RIT305
Subsystem of AGORA2 Micrococcus luteus RIT305, a genome-scale metabolic model of Micrococcus luteus RIT305, version 2.01. It holds 10 reactions and 9 genes.
Reactions are grouped by the subsystem they have in other AGORA2 strains.

1. acyl-carrier protein synthase, EC 2.7.8.7
   apoprotein + CoA => acyl carrier protein + H+ + adenosine 3,5-bismonophosphate(4-)  (cytoplasm)
   Genes: Micrococcus_luteus_RIT305__.RAST.CDS.1246

2. 3-methyl-2-oxobutanoate hydroxymethyltransferase, EC 2.1.2.11
   3-methyl-2-oxobutanoate + H2O + 5,10-Methylenetetrahydrofolate => 2-Dehydropantoate + 5,6,7,8-Tetrahydrofolate  (cytoplasm)
   Genes: Micrococcus_luteus_RIT305__.RAST.CDS.1272

3. 2 dehydropantoate 2 reductase, EC 1.1.1.169
   2-Dehydropantoate + H+ + NADPH <=> NADP+ + (R)-Pantoate  (cytoplasm)
   Genes: Micrococcus_luteus_RIT305__.RAST.CDS.674

4. pantothenate synthase, EC 6.3.2.1
   beta-alanine + ATP + (R)-Pantoate => AMP + H+ + (R)-Pantothenate + Diphosphate  (cytoplasm)
   Genes: Micrococcus_luteus_RIT305__.RAST.CDS.54 or Micrococcus_luteus_RIT305__.RAST.CDS.43

5. Pantothenate Kinase, EC 2.7.1.33
   ATP + (R)-Pantothenate => D-4-Phosphopantothenate + ADP + H+  (cytoplasm)
   Genes: Micrococcus_luteus_RIT305__.RAST.CDS.1251

6. Phosphopantothenate-Cysteine Ligase, EC 6.3.2.-, 6.3.2.5
   D-4-Phosphopantothenate + ATP + L-cysteine => N-((R)-4-Phosphopantothenoyl)-L-cysteine + AMP + H+ + Diphosphate  (cytoplasm)
   Genes: Micrococcus_luteus_RIT305__.RAST.CDS.116

7. Phosphopantothenoylcysteine Decarboxylase, EC 4.1.1.36
   N-((R)-4-Phosphopantothenoyl)-L-cysteine + H+ => CO2 + Pantetheine 4-phosphate  (cytoplasm)
   Genes: Micrococcus_luteus_RIT305__.RAST.CDS.116 and Micrococcus_luteus_RIT305__.RAST.CDS.116

8. Phosphopantetheine Adenylyltransferase (Ec 2.7.7.3)
   ATP + H+ + Pantetheine 4-phosphate => Dephospho-CoA + Diphosphate  (cytoplasm)
   Genes: Micrococcus_luteus_RIT305__.RAST.CDS.645

9. Dephospho Coenzyme A Kinase, EC 2.7.1.24
   ATP + Dephospho-CoA => ADP + CoA + H+  (cytoplasm)
   Genes: Micrococcus_luteus_RIT305__.RAST.CDS.1065

10. (R)-4-Phosphopantothenate:L-Cysteine Ligase Ec:6.3.2.5
   D-4-Phosphopantothenate + CTP + L-cysteine => N-((R)-4-Phosphopantothenoyl)-L-cysteine + CMP + H+ + Diphosphate  (cytoplasm)
   Genes: Micrococcus_luteus_RIT305__.RAST.CDS.116

Genes: Micrococcus_luteus_RIT305__.RAST.CDS.1246, Micrococcus_luteus_RIT305__.RAST.CDS.1065, Micrococcus_luteus_RIT305__.RAST.CDS.674, Micrococcus_luteus_RIT305__.RAST.CDS.1272, Micrococcus_luteus_RIT305__.RAST.CDS.54, Micrococcus_luteus_RIT305__.RAST.CDS.43, Micrococcus_luteus_RIT305__.RAST.CDS.1251, Micrococcus_luteus_RIT305__.RAST.CDS.116, Micrococcus_luteus_RIT305__.RAST.CDS.645